One subsystem of AGORA2 Ewingella americana BRK18a, a genome-scale metabolic model of Ewingella americana BRK18a, version 2.01: 5 reactions and 9 genes.

reaction | equation | compartment | EC | gene rule | PMID
Acetoacetyl Coenzyme A:Acetate Coa-Transferase | Acetoacetate + ATP + CoA -> Acetoacetyl-CoA + AMP + Diphosphate | cytosol | 6.2.1.16 | unknown gene and (A8A01_RS23420 or A8A01_RS31160 or A8A01_RS07320) | -
2-Oxobutanoate formate lyase | 2-Oxobutanoate + CoA -> Formate + Propanoyl-CoA | cytosol | 2.3.1.54 | A8A01_RS06800 or A8A01_RS26890 or A8A01_RS23945 | -
Phosphate acetyltransferase | phosphate + Propanoyl-CoA -> CoA + Propanoyl phosphate | cytosol | 2.3.1.8 | A8A01_RS08250 | -
Propionate kinase | ADP + Propanoyl phosphate <-> ATP + Propionate | cytosol | 2.7.2.1 | A8A01_RS08255 | -
Acetate Coenzyme A Ligase (ADP-Forming) | ATP + CoA + Propionate -> ADP + phosphate + Propanoyl-CoA | cytosol | 6.2.1.13 | A8A01_RS33205 and unknown gene | -

Subsystem: Propanoate metabolism